Amino sugar and nucleotide sugar metabolism - Vibrio coralliilyticus RE98
KEGG pathway vcy00520
Organism: Vibrio coralliilyticus RE98 (Prokaryotes > Bacteria > other Gammaproteobacteria > Vibrio)
Genes are placed on KEGG's reference pathway by orthology. The organism may not use every step.
Class: Metabolism > Carbohydrate metabolism

UDP-MurNAc biosynthesis, Fru-6P => UDP-MurNAc (module M00995, complete in this genome)
1. D-Fructose 6-phosphate => D-Glucosamine 6-phosphate. L-Glutamine + D-Fructose 6-phosphate <=> L-Glutamate + D-Glucosamine 6-phosphate (R00768, EC 2.6.1.16). Catalysed by glutamine---fructose-6-phosphate transaminase (isomerizing): IX92_13190.
2. D-Glucosamine 6-phosphate <=> alpha-D-Glucosamine 1-phosphate. alpha-D-Glucosamine 1-phosphate <=> D-Glucosamine 6-phosphate (R02060, EC 5.4.2.10). Catalysed by phosphoglucosamine mutase: glmM (IX92_12615).
3. alpha-D-Glucosamine 1-phosphate => N-Acetyl-alpha-D-glucosamine 1-phosphate. Acetyl-CoA + alpha-D-Glucosamine 1-phosphate <=> CoA + N-Acetyl-alpha-D-glucosamine 1-phosphate (R05332, EC 2.3.1.157). Catalysed by bifunctional UDP-N-acetylglucosamine pyrophosphorylase / glucosamine-1-phosphate N-acetyltransferase: glmU (IX92_00070).
4. N-Acetyl-alpha-D-glucosamine 1-phosphate => UDP-N-acetyl-alpha-D-glucosamine. UTP + N-Acetyl-alpha-D-glucosamine 1-phosphate <=> Diphosphate + UDP-N-acetyl-alpha-D-glucosamine (R00416, EC 2.7.7.23). Catalysed by bifunctional UDP-N-acetylglucosamine pyrophosphorylase / glucosamine-1-phosphate N-acetyltransferase: glmU.
5. UDP-N-acetyl-alpha-D-glucosamine => UDP-N-acetyl-3-(1-carboxyvinyl)-D-glucosamine. Phosphoenolpyruvate + UDP-N-acetyl-alpha-D-glucosamine <=> UDP-N-acetyl-3-(1-carboxyvinyl)-D-glucosamine + Orthophosphate (R00660, EC 2.5.1.7). Catalysed by UDP-N-acetylglucosamine 1-carboxyvinyltransferase: IX92_01115.
6. UDP-N-acetyl-3-(1-carboxyvinyl)-D-glucosamine => UDP-N-acetylmuramate. UDP-N-acetylmuramate + NAD+ <=> UDP-N-acetyl-3-(1-carboxyvinyl)-D-glucosamine + NADH + H+ (R03191, EC 1.3.1.98). Catalysed by UDP-N-acetylmuramate dehydrogenase: IX92_15160. Alternatively: UDP-N-acetylmuramate + NADP+ <=> UDP-N-acetyl-3-(1-carboxyvinyl)-D-glucosamine + NADPH + H+ (R03192, EC 1.3.1.98). Catalysed by UDP-N-acetylmuramate dehydrogenase: IX92_15160.

UDP-Gal biosynthesis, Gal => UDP-Gal (module M00554, complete in this genome)
1. alpha-D-Galactose => alpha-D-Galactose 1-phosphate. ATP + alpha-D-Galactose <=> ADP + alpha-D-Galactose 1-phosphate (R01092, EC 2.7.1.6). Catalysed by galactokinase: IX92_02475.
2. alpha-D-Galactose 1-phosphate <=> UDP-alpha-D-galactose. UDP-glucose + alpha-D-Galactose 1-phosphate <=> D-Glucose 1-phosphate + UDP-alpha-D-galactose (R00955, EC 2.7.7.12). Catalysed by UDPglucose--hexose-1-phosphate uridylyltransferase: IX92_02470.

UDP-Glc biosynthesis, Glc => UDP-Glc (module M00549, partly present)
1. alpha-D-Glucose => alpha-D-Glucose 6-phosphate. Reaction R01786 or R02189. No gene is listed for this step.
2. alpha-D-Glucose 6-phosphate <=> D-Glucose 1-phosphate. D-Glucose 1-phosphate <=> alpha-D-Glucose 6-phosphate (R00959, EC 5.4.2.2). Catalysed by phosphoglucomutase: IX92_03180.
3. D-Glucose 1-phosphate <=> UDP-glucose. UTP + D-Glucose 1-phosphate <=> Diphosphate + UDP-glucose (R00289, EC 2.7.7.9). Catalysed by UTP--glucose-1-phosphate uridylyltransferase: IX92_13550.

GDP-Man biosynthesis, Fru-6P => GDP-Man (module M01000, partly present)
1. D-Fructose 6-phosphate <=> D-Mannose 6-phosphate. D-Mannose 6-phosphate <=> D-Fructose 6-phosphate (R00772, EC 5.3.1.8). Catalysed by mannose-6-phosphate isomerase: IX92_09750.
2. D-Mannose 6-phosphate <=> D-Mannose 1-phosphate (R01818, EC 5.4.2.8). Catalysed by phosphomannomutase: IX92_24380, IX92_23210.
3. D-Mannose 1-phosphate <=> GDP-mannose. Reaction R00885. No gene is listed for this step.

Further reactions
- 1,6-Anhydro-N-acetyl-beta-muramate => N-Acetylmuramic acid 6-phosphate. ATP + 1,6-Anhydro-N-acetyl-beta-muramate + H2O <=> ADP + N-Acetylmuramic acid 6-phosphate (R12755, EC 2.7.1.170). Catalysed by anhydro-N-acetylmuramic acid kinase: IX92_02090.
- UDP-glucose => UDP-glucuronate. UDP-glucose + H2O + 2 NAD+ <=> UDP-glucuronate + 2 NADH + 2 H+ (R00286, EC 1.1.1.22). Catalysed by UDPglucose 6-dehydrogenase: IX92_22340.
- N-Acetyl-D-glucosamine => N-Acetyl-D-glucosamine 6-phosphate. ATP + N-Acetyl-D-glucosamine <=> ADP + N-Acetyl-D-glucosamine 6-phosphate (R01201, EC 2.7.1.59). Catalysed by N-acetylglucosamine kinase: IX92_07725.
- UDP-glucose <=> UDP-alpha-D-galactose (R00291, EC 5.1.3.2). Catalysed by UDP-glucose 4-epimerase: IX92_02465, IX92_19990, IX92_15245.
- D-Glucosamine 6-phosphate => D-Fructose 6-phosphate. D-Glucosamine 6-phosphate + H2O <=> D-Fructose 6-phosphate + Ammonia (R00765, EC 3.5.99.6). Catalysed by glucosamine-6-phosphate deaminase: nagB (IX92_17400).
- UDP-N-acetyl-alpha-D-glucosamine <=> UDP-N-acetyl-D-galactosamine (R00418, EC 5.1.3.7). Catalysed by UDP-N-acetylglucosamine/UDP-N-acetyl-alpha-D-glucosaminouronate 4-epimerase: IX92_15295.
- UDP-N-acetyl-alpha-D-glucosamine <=> UDP-N-acetyl-D-mannosamine (R00420, EC 5.1.3.14). Catalysed by UDP-N-acetylglucosamine 2-epimerase (non-hydrolysing): IX92_04605, IX92_23090.
- Chitin => N-Acetyl-D-glucosamine. Chitin + H2O <=> N-Acetyl-D-glucosamine + Chitin (R01206, EC 3.2.1.14). Catalysed by chitinase: IX92_12020, IX92_23835, IX92_21505, IX92_04390, IX92_22330.
- N-Acetyl-D-glucosamine 6-phosphate => D-Glucosamine 6-phosphate. N-Acetyl-D-glucosamine 6-phosphate + H2O <=> D-Glucosamine 6-phosphate + Acetate (R02059, EC 3.5.1.25). Catalysed by N-acetylglucosamine-6-phosphate deacetylase: nagA (IX92_03135).
- N-Acetyl-D-glucosamine => N-Acetyl-D-glucosamine 6-phosphate. Protein N(pi)-phospho-L-histidine + N-Acetyl-D-glucosamine <=> Protein histidine + N-Acetyl-D-glucosamine 6-phosphate (R05199, EC 2.7.1.193). Catalysed by sugar PTS system EIIA component: IX92_11540; N-acetylglucosamine PTS system EIICBA or EIICB component: IX92_03140.
- D-Glucosamine => D-Glucosamine 6-phosphate. ATP + D-Glucosamine <=> ADP + D-Glucosamine 6-phosphate (R01961, EC 2.7.1.8). Catalysed by glucosamine kinase: IX92_02095, IX92_12735.
- Chitin => Chitobiose. Chitin + H2O <=> Chitobiose + Chitin (R02334, EC 3.2.1.14). Catalysed by chitinase: IX92_12020, IX92_23835, IX92_21505, IX92_04390, IX92_22330.
- Chitobiose => N-Acetyl-D-glucosamine. Chitobiose + H2O <=> 2 N-Acetyl-D-glucosamine (R00022, EC 3.2.1.52). Catalysed by beta-N-acetylhexosaminidase: IX92_02110, IX92_04595; hexosaminidase: IX92_03110, IX92_16355, IX92_12740.
- Chitobiose => N-Acetyl-D-glucosamine + N-Acetyl-alpha-D-glucosamine 1-phosphate. Chitobiose + Orthophosphate <=> N-Acetyl-D-glucosamine + N-Acetyl-alpha-D-glucosamine 1-phosphate (R09942, EC 2.4.1.280). Catalysed by N,N'-diacetylchitobiose phosphorylase: IX92_12745.
- N-Acetylmuramic acid 6-phosphate <=> N-Acetyl-D-glucosamine 6-phosphate. (R)-Lactate + N-Acetyl-D-glucosamine 6-phosphate <=> N-Acetylmuramic acid 6-phosphate + H2O (R08555, EC 4.2.1.126). Catalysed by N-acetylmuramic acid 6-phosphate etherase: murQ (IX92_02085).
- N-Acetylmuramate => N-Acetylmuramic acid 6-phosphate. N-Acetylmuramate + Protein N(pi)-phospho-L-histidine <=> N-Acetylmuramic acid 6-phosphate + Protein histidine (R08559, EC 2.7.1.192). Catalysed by sugar PTS system EIIA component: IX92_11540.
- alpha-D-Glucose 6-phosphate <=> beta-D-Fructose 6-phosphate (R02740, EC 5.3.1.9). Catalysed by glucose-6-phosphate isomerase: pgi (IX92_13680).
- alpha-D-Glucose 6-phosphate <=> D-Fructose 6-phosphate (R13199, EC 5.3.1.9). Catalysed by glucose-6-phosphate isomerase: pgi.
- D-Glucose 1-phosphate <=> ADP-glucose. ATP + D-Glucose 1-phosphate <=> Diphosphate + ADP-glucose (R00948, EC 2.7.7.27). Catalysed by glucose-1-phosphate adenylyltransferase: glgC (IX92_10110), glgC (IX92_20655).
- D-Fructose => D-Fructose 6-phosphate. ATP + D-Fructose <=> ADP + D-Fructose 6-phosphate (R00760, EC 2.7.1.4). Catalysed by fructokinase: IX92_09080, IX92_09745.
- D-Glucose => alpha-D-Glucose 6-phosphate. Protein N(pi)-phospho-L-histidine + D-Glucose <=> Protein histidine + alpha-D-Glucose 6-phosphate (R02738, EC 2.7.1.199). Catalysed by sugar PTS system EIIA component: IX92_11540; glucose PTS system EIICB or EIICBA component: IX92_04290.

Other genes on the map
- IX92_23085: UDP-N-acetyl-D-mannosaminuronic acid dehydrogenase [K02472; EC 1.1.1.336]
- IX92_15300: Vi polysaccharide biosynthesis protein VipA/TviB [K02474; EC 1.1.1.136, 1.1.1.-]

Compounds on the reference map, across all species
UDP-glucose; D-Glucose; UDP-N-acetyl-alpha-D-glucosamine; UDP-alpha-D-galactose; D-Fructose 6-phosphate; D-Fructose; GDP-mannose; D-Glucose 1-phosphate; CMP-N-acetylneuraminate; N-Acetyl-D-glucosamine; D-Mannose; UDP-glucuronate; D-Xylose; UDP-D-xylose; D-Glucuronate; UDP-N-acetyl-D-galactosamine; D-Arabinose; L-Arabinose; alpha-D-Glucose; N-Acetylneuraminate; D-Mannose 6-phosphate; GDP-L-fucose; D-Glucosamine; D-Galacturonate; D-Glucosamine 6-phosphate; N-Acetyl-D-glucosamine 6-phosphate; GDP-glucose; alpha-D-Galactose 1-phosphate; Chitin; ADP-glucose; CDP-glucose; UDP-D-galacturonate; D-Mannose 1-phosphate; N-Acetyl-D-mannosamine; alpha-D-Glucose 6-phosphate; Pectin; Chitosan; UDP-L-arabinose; GDP-D-mannuronate; alpha-D-Galactose; Ferricytochrome b5; Ferrocytochrome b5; L-Fucose; UDP-N-acetylmuramate; N-Acetyl-D-galactosamine; UDP-N-acetyl-D-mannosamine; CDP-4-dehydro-6-deoxy-D-glucose; GDP-4-dehydro-6-deoxy-D-mannose; UDP-apiose; Chitobiose; CDP-abequose; UDP-L-rhamnose; GDP-L-galactose; 1,4-beta-D-Xylan; Arabinan; N-Acetylmuramate; GDP-6-deoxy-D-talose; L-Fucose 1-phosphate; GDP-6-deoxy-D-mannose; N-Glycoloyl-neuraminate; CDP-3,6-dideoxy-D-glucose; CDP-3,6-dideoxy-D-mannose; CMP-N-glycoloylneuraminate; UDP-alpha-D-galactofuranose; beta-L-Arabinose 1-phosphate; 1-Phospho-alpha-D-galacturonate; UDP-4-dehydro-6-deoxy-D-glucose; N-Acetyl-D-mannosamine 6-phosphate; CDP-4-dehydro-3,6-dideoxy-D-glucose; N-Acetyl-alpha-D-glucosamine 1-phosphate; UDP-N-acetyl-2-amino-2-deoxy-D-glucuronate; UDP-2-acetamido-4-dehydro-2,6-dideoxyglucose; UDP-2-acetamido-4-amino-2,4,6-trideoxy-alpha-D-glucose; UDP-N-acetyl-3-(1-carboxyvinyl)-D-glucosamine; D-Glucuronate 1-phosphate; D-Glucosaminide; alpha-D-Glucosamine 1-phosphate; UDP-N-acetyl-D-mannosaminouronate; N-Acetylneuraminate 9-phosphate; D-Galactosamine 6-phosphate; UDP-6-sulfoquinovose; UDP-N-acetyl-D-galactosaminuronic acid; GDP-L-gulose; UDP-L-Ara4N; UDP-L-Ara4FN; UDP-L-Ara4O; Undecaprenyl phosphate alpha-L-Ara4FN; Undecaprenyl phosphate alpha-L-Ara4N; alpha-D-Arabinopyranose 1-phosphate; N-Acetylmuramic acid 6-phosphate; GDP-D-arabinopyranose; CDP-4-dehydro-3,6-dideoxy-D-glucose epimer; CDP-ascarylose; UDP-4-keto-rhamnose; N-Acetyl-alpha-D-galactosamine 1-phosphate; UDP-L-arabinofuranose; UDP-2,3-diacetamido-2,3-dideoxy-alpha-D-glucuronate; UDP-2,3-diacetamido-2,3-dideoxy-alpha-D-mannuronate; 1,6-Anhydro-N-acetyl-beta-muramate; UDP-2-acetamido-2,6-dideoxy-beta-L-arabino-hexos-4-ulose; UDP-4-amino-4,6-dideoxy-N-acetyl-beta-L-altrosamine; UDP-2,4-bis(acetamido)-2,4,6-trideoxy-beta-L-altropyranose; 2,4-Bis(acetamido)-2,4,6-trideoxy-beta-L-altropyranose; Pseudaminic acid; CMP-pseudaminic acid; UDP-N,N'-diacetylbacillosamine; UDP-2-acetamido-3-amino-2,3-dideoxy-alpha-D-glucuronate; UDP-2-acetamido-2-deoxy-alpha-D-ribo-hex-3-uluronate; N,N'-Diacetyllegionaminate; CMP-N,N'-diacetyllegionaminate; 2,4-Diacetamido-2,4,6-trideoxy-D-mannopyranose; GDP-4-amino-4,6-dideoxy-alpha-D-mannose; GDP-4-acetamido-4,6-dideoxy-alpha-D-mannose; 3-Deoxy-D-glycero-D-galacto-non-2-ulopyranosonate; N-Acetylmuramic acid alpha-1-phosphate; 3-Deoxy-D-glycero-D-galacto-non-2-ulopyranosonate 9-phosphate; CMP-3-deoxy-D-glycero-D-galacto-non-2-ulopyranosonate; alpha-D-Galactosamine 1-phosphate

Modules complete in this genome
- UDP-Gal biosynthesis, Gal => UDP-Gal (M00554)
- UDP-GlcNAc biosynthesis, prokaryotes, Fru-6P => UDP-GlcNAc (M00909)
- UDP-MurNAc biosynthesis, Fru-6P => UDP-MurNAc (M00995)

Related pathways
- Glycolysis / Gluconeogenesis; Pentose and glucuronate interconversions; Fructose and mannose metabolism; Galactose metabolism; Ascorbate and aldarate metabolism; Starch and sucrose metabolism; Polyketide sugar unit biosynthesis; Acarbose and validamycin biosynthesis; Lipopolysaccharide biosynthesis; Peptidoglycan biosynthesis
